Chromatin organisation > DNA methylation > RNA-directed DNA methylation (RdDM) pathway > RNA polymerase-V auxiliary factor (KTF1/SPT5L)
Salvia bowleyana, MapMan bin assignment (PLAZA 5.0)

Identifier: 12.5.1.5
Parent bin: Chromatin organisation > DNA methylation > RNA-directed DNA methylation (RdDM) pathway

Genes assigned to this bin (1):
- SalBow4G1337
